glucosinolate biosynthesis from pentahomomethionine

Organism: Zea mays CML52
Source: MaizeGDB_E2P2_CML52 E2P2 pathway table (computationally predicted pathway/genome database)

Reaction steps:
1. L-pentahomomethionine + 2 dioxygen + 2 reduced [NADPH-hemoprotein reductase] => (E)-8-(methylthio)octanaldoxime + CO2 + 3 H2O + 2 oxidized [NADPH-hemoprotein reductase] (EC 1.14.14; RXNQT-4312)
   no enzyme is linked to this step in the database
2. (E)-8-(methylthio)octanaldoxime + dioxygen + a reduced [NADPH-hemoprotein reductase] => 1-aci-nitro-8-(methylsulfanyl)octane + H2O + an oxidized [NADPH-hemoprotein reductase] (RXN-11418)
   no enzyme is linked to this step in the database
3. 1-aci-nitro-8-(methylsulfanyl)octane + glutathione => (E)-1-(glutathion-S-yl)-N-hydroxy-ω-(methylsulfanyl)octan-1-imine + H2O (RXN-11426; spontaneous)
4. (E)-1-(glutathion-S-yl)-N-hydroxy-ω-(methylsulfanyl)octan-1-imine + H2O => (E)-1-(L-cysteinylglycin-S-yl)-N-hydroxy-ω-(methylsulfanyl)octan-1-imine + L-glutamate (EC 3.4.19.16; RXN-11434)
   enzyme: glucosinolate gamma-glutamyl hydrolase, encoded by Zm00019ab010330, Zm00019ab052050, Zm00019ab096790, Zm00019ab196810, Zm00019ab207290
5. (E)-1-(L-cysteinylglycin-S-yl)-N-hydroxy-ω-(methylsulfanyl)octan-1-imine + H2O => 8-(methylthio)octyl-thiohydroximate + L-seryl-glycine (EC 4.4.1; RXN-11442)
   no enzyme is linked to this step in the database
6. UDP-α-D-glucose + 8-(methylthio)octyl-thiohydroximate => H+ + 7-(methylthio)heptyldesulfoglucosinolate + UDP (EC 2.4.1.195; RXNQT-4327)
   no enzyme is linked to this step in the database
7. 7-(methylthio)heptyldesulfoglucosinolate + 3'-phosphoadenylyl-sulfate => adenosine 3',5'-bisphosphate + H+ + 7-(methylthio)heptyl-glucosinolate (EC 2.8.2; RXNQT-4332)
   enzyme: enzyme, encoded by Zm00019ab051810, Zm00019ab051820
8. 7-(methylthio)heptyl-glucosinolate + dioxygen + NADPH + H+ => 7-(methylsulfinyl)heptyl-glucosinolate + H2O + NADP+ (EC 1.14.13.237; RXNQT-4337)
   enzyme: aliphatic glucosinolate S-oxygenase, encoded by Zm00019ab000660, Zm00019ab022840, Zm00019ab286420, Zm00019ab286430

Genes (11): Zm00019ab010330, Zm00019ab052050, Zm00019ab096790, Zm00019ab196810, Zm00019ab207290, Zm00019ab051810, Zm00019ab051820, Zm00019ab000660, Zm00019ab022840, Zm00019ab286420, Zm00019ab286430

Identifier: PWYQT-4474
Pathway class: Glucosinolate Biosynthesis
Linked pathways: 9-(methylsulfanyl)-2-oxononanoate -> aliphatic glucosinolate biosynthesis, side chain elongation cycle
Evidence in the reference record: experimental
References: PMID 19483696, 20303821, 18799661

Summary (from the reference record of this pathway):
Glucosinolates are nitrogen and sulfur containing secondary metabolites found mainly in the order Capparales, which includes crop plants such as oilseed rape, and the model plant Arabidopsis of the Brassicaceae family. Glucosinolates play an important role in plant defense. They also give the typical sharp taste and odor to many members of the Brassicaceae family such as mustard. Glucosinolates are derived from amino acids including methionine, phenylalanine and tyrosine, or tryptophan and are grouped into aliphatic, aromatic, and indolic glucosinolates, respectively. Most of our knowledge on glucosinolate metabolism came from studies in Arabidopsis. Arabidopsis accumulates over 30 different glucosinolates, of which the majority are aliphatic glucosinolates derived from chain elongated methionine (range from homomethionine to hexahomomethionine) (compare aliphatic glucosinolate biosynthesis, side chain elongation cycle). The profile of these glucosinolates varies a lot among Arabidopsis ecotypes, a result of allelic variation of the genes involved in glucosinolate biosynthesis. The conversion of aldoxime to thiohydroximate in glucosinolate biosynthesis involves the incorporation of reduced sulfur. Cysteine was previously suggested to be the sulfur-donor. Recent evidence indicates, however, glutathione is more likely to be the sulfur-donating molecule [PMID 19483696].
